A KEGG organism pathway
Organism: Corvus cornix (hooded crow) (Eukaryotes > Animals > Birds > Passeriformes)
The steps and any description are KEGG's general ones. This genome's genes are matched to them by orthology.

Interactions and regulation (reference wiring, genes placed by orthology)
  CD58 activates CD2.
  CLDN34 group (CLDN34, CLDN10, CLDN20, CLDN11, CLDN16, CLDN2, CLDN18, CLDN14, CLDN19, CLDN1, CLDN12, CLDN23, CLDN5, CLDN3, CLDN25, 104690566 [CLDN], 104693058 [CLDN], 104698121 [CLDN], 104695780 [CLDN], 104697573 [CLDN], 120411019 [CLDN]) binds CLDN34 group.
  NECTIN3 binds NECTIN1.
  104689398 [CD80] activates CD28, CTLA4 and CD274.
  CD86 activates CD28 and CTLA4.
  ICOSLG activates ICOS, CD28 and CTLA4.
  VSIR activates IGSF11.
  CD274 activates 104689398 [CD80].
  120412176 [MHC1] activates CD8B/104690933 [CD8A]/104690810 [CD8A].
  JAM2 binds JAM2 and JAM3.
  JAM3 binds JAM2 and JAM3.
  104692213 [ESAM] binds 104692213 [ESAM].
  CDH5 binds CDH5.
  JAM3 binds ITGB2.
  CDH2 activates CDH2.
  NCAM1/NCAM2 binds NCAM1/NCAM2.
  CADM1 binds CADM1.
  NEGR1 binds NEGR1.
  NFASC binds the complex of CNTNAP1 + CNTN1.
  CNTN2 binds the complex of CNTNAP2 + CNTN2.
  NECTIN1 activates NECTIN1.
  CDH1 activates CDH1.
  120412174 [MHC2] activates CD4.
  CD274 activates PDCD1.
  CD40 binds CD40LG.
  PECAM1 binds PECAM1.
  XG/CD99/CD99L2 binds XG/CD99/CD99L2.
  The complex of ITGA9 + ITGB1 activates VCAM1.
  VCAM1 binds ITGA4.
  JAM2 binds the complex of ITGB1 + ITGA4.
  The complex of ITGB1 + ITGA4 activates VCAM1.
  LRRC4C activates NTNG1.
  LRRC4 activates NTNG2.
  CDH1 binds CDH1.
  CDH2 binds CDH2.
  PDCD1LG2 activates PDCD1.
  ALCAM binds CD6.
  CD40LG activates CD40.
  CD28 activates 104689398 [CD80].
  CD58 binds CD2.
  JAM3 binds ITGB2.
  SELP binds SELPLG.
  SELPLG activates SELP and SELE.
  SELE binds GLG1.
  MADCAM1 binds ITGA4.
  NRXN3/NRXN1/120412303 [NRXN] activates NLGN4X/NLGN1/NLGN3.
  PTPRS binds SLITRK1 group (SLITRK1, SLITRK2, SLITRK4, SLITRK5, SLITRK6).
  PTPRD binds SLITRK3.
  The complex of ITGB2 + 120412071 [ITGAL] activates CD226.
  PECAM1 activates PECAM1.
  CNTN1 activates NRCAM.
  NCAM1/NCAM2 activates NCAM1/NCAM2.
  PTPRM binds PTPRM.
  NFASC binds the complex of CNTNAP1 + CNTN1.
  104691941 [CDH3] binds 104691941 [CDH3].
  CNTN2 binds CNTN2.
  CNTN2 binds the complex of CNTNAP2 + CNTN2.
  CDH4 activates CDH4.
  CDH15 binds CDH15.

Genes
  CD58 (104687043): lymphocyte function-associated antigen 3 isoform X1 [K06492]
  CD2 (104689394): T-cell surface antigen CD2 [K06449]
  VSIR (104690135): V-type immunoglobulin domain-containing suppressor of T-cell activation isoform X1 [K23268]
  IGSF11 (104687059): LOW QUALITY PROTEIN: immunoglobulin superfamily member 11 [K06791]
  104689398: T-lymphocyte activation antigen CD80 [K05412]
  CD274 (104685175): programmed cell death 1 ligand 1 isoform X1 [K06745]
  CD28 (104693812): T-cell-specific surface glycoprotein CD28 [K06470]
  CD86 (104687108): T-lymphocyte activation antigen CD86 [K05413]
  CTLA4 (104693811): cytotoxic T-lymphocyte protein 4 [K06538]
  ICOSLG (104686358): ICOS ligand isoform X1 [K06710]
  ICOS (104693810): inducible T-cell costimulator-like [K06713]
  120412174: LOW QUALITY PROTEIN: class II histocompatibility antigen, B-L beta chain-like [K06752]
  CD4 (104687125): T-cell surface glycoprotein CD4 isoform X1 [K06454]
  120412176: class I histocompatibility antigen, F10 alpha chain-like [K06751]
  104690933: T-cell surface glycoprotein CD8 alpha chain-like [K06458]
  104690810: T-cell surface glycoprotein CD8 alpha chain-like [K06458]
  CD8B (104690811): T-cell surface glycoprotein CD8 beta chain [K06459]
  PDCD1LG2 (104685177): programmed cell death 1 ligand 2 [K06708]
  CD276 (120410560): LOW QUALITY PROTEIN: CD276 antigen [K06746]
  VTCN1 (104687187): V-set domain-containing T-cell activation inhibitor 1 [K06747]
  104686246: myelin-oligodendrocyte glycoprotein [K06747]
  PDCD1 (104688123): programmed cell death protein 1 [K06744]
  CD40 (104687864): tumor necrosis factor receptor superfamily member 5 isoform X1 [K03160]
  CD40LG (104691326): CD40 ligand [K03161]
  ALCAM (104687010): CD166 antigen isoform X1 [K06547]
  CD6 (104684123): T-cell differentiation antigen CD6 isoform X1 [K06456]
  CD226 (104687333): LOW QUALITY PROTEIN: CD226 antigen [K06567]
  120412071: integrin alpha-L-like [K05718]
  ITGB2 (104698247): integrin beta-2 [K06464]
  PTPRC (104695412): receptor-type tyrosine-protein phosphatase C isoform X1 [K06478; EC 3.1.3.48]
  SIGLEC1 (104697673): LOW QUALITY PROTEIN: sialoadhesin [K06548]
  NECTIN3 (104687174): nectin-3 isoform X1 [K06592]
  CLDN34 (104686332): claudin-34 [K06087]
  CLDN10 (104685967): claudin-10 isoform X2 [K06087]
  CLDN20 (104689991): claudin-20 [K06087]
  CLDN11 (104688043): claudin-11 [K06087]
  CLDN16 (104687926): claudin-16 [K06087]
  CLDN2 (104691631): claudin-2 [K06087]
  104690566: claudin-22-like [K06087]
  104693058: claudin-15-like isoform X2 [K06087]
  104698121: LOW QUALITY PROTEIN: claudin-17-like [K06087]
  CLDN18 (104696706): claudin-18 isoform X2 [K06087]
  104695780: claudin-3-like [K06087]
  CLDN14 (104696756): claudin-14 [K06087]
  104697573: claudin-16-like isoform X1 [K06087]
  CLDN19 (109146370): claudin-19 isoform X1 [K06087]
  CLDN1 (104687927): claudin-1 [K06087]
  CLDN12 (104689187): claudin-12 [K06087]
  CLDN23 (120409923): claudin-23 [K06087]
  CLDN5 (120410856): claudin-5 [K06087]
  120411019: claudin-4-like [K06087]
  CLDN3 (120411029): LOW QUALITY PROTEIN: claudin-3 [K06087]
  CLDN25 (120411239): putative claudin-25 [K06087]
  JAM2 (104686951): junctional adhesion molecule B isoform X1 [K06735]
  JAM3 (104692125): junctional adhesion molecule C [K06785]
  104692213: endothelial cell-selective adhesion molecule isoform X1 [K06787]
  CDH5 (104687411): cadherin-5 isoform X2 [K06533]
  PECAM1 (104694242): platelet endothelial cell adhesion molecule isoform X1 [K06471]
  XG (104686008): glycoprotein Xg [K06520]
  CD99 (104686296): CD99 antigen isoform X1 [K06520]
  CD99L2 (104691683): CD99 antigen-like protein 2 isoform X1 [K06520]
  SELPLG (109144418): P-selectin glycoprotein ligand 1 [K06544]
  SELP (104695430): P-selectin isoform X2 [K06496]
  ITGA4 (104694156): integrin alpha-4 [K06483]
  ITGB1 (104686529): integrin beta-1 isoform X1 [K05719]
  ITGA9 (104689248): LOW QUALITY PROTEIN: integrin alpha-9 [K06585]
  VCAM1 (104695379): vascular cell adhesion protein 1 isoform X1 [K06527]
  MADCAM1 (104697043): mucosal addressin cell adhesion molecule 1 [K06779]
  CD34 (104692503): hematopoietic progenitor cell antigen CD34 [K06474]
  GLG1 (104687565): Golgi apparatus protein 1 [K06816]
  SELE (104695464): E-selectin isoform X1 [K06494]
  NECTIN1 (104692191): nectin-1 isoform X1 [K06081]
  CDH2 (104687368): cadherin-2 isoform X1 [K06736]
  NCAM1 (104692181): neural cell adhesion molecule 1 isoform X1 [K06491]
  NCAM2 (104697695): neural cell adhesion molecule 2 isoform X1 [K06491]
  CADM1 (104692169): cell adhesion molecule 1 isoform X1 [K06781]
  NEGR1 (104695485): neuronal growth regulator 1 isoform X2 [K06775]
  NTNG1 (104695578): LOW QUALITY PROTEIN: netrin-G1 [K07522]
  LRRC4C (104694427): leucine-rich repeat-containing protein 4C [K07523]
  NTNG2 (104688315): netrin-G2 isoform X1 [K16359]
  LRRC4 (120411848): leucine-rich repeat-containing protein 4 [K16351]
  PTPRF (104695267): receptor-type tyrosine-protein phosphatase F isoform X1 [K05695; EC 3.1.3.48]
  SDC1 (104685497): syndecan-1 [K06257]
  SDC2 (104692894): syndecan-2 [K16336]
  SDC3 (104697719): syndecan-3 [K16337]
  SDC4 (104687761): syndecan-4 isoform X1 [K16338]
  ITGAV (104693720): integrin alpha-V [K06487]
  ITGB8 (104689120): LOW QUALITY PROTEIN: integrin beta-8 [K06591]
  ITGA8 (104689346): integrin alpha-8 [K06584]
  NRXN3 (104685550): neurexin 3 isoform X24 [K07377]
  NRXN1 (104685598): neurexin-1 isoform X33 [K07377]
  120412303: LOW QUALITY PROTEIN: neurexin-2-like [K07377]
  NLGN4X (104686132): neuroligin-4, X-linked isoform X1 [K07378]
  NLGN1 (104688029): neuroligin-1 isoform X1 [K07378]
  NLGN3 (104691747): LOW QUALITY PROTEIN: neuroligin-3 [K07378]
  PTPRS (104697359): receptor-type tyrosine-protein phosphatase S isoform X3 [K06778; EC 3.1.3.48]
  SLITRK1 (104686278): SLIT and NTRK-like protein 1 [K25832]
  SLITRK2 (104691669): SLIT and NTRK-like protein 2 [K25833]
  SLITRK4 (104691668): SLIT and NTRK-like protein 4 [K25835]
  SLITRK5 (104686279): SLIT and NTRK-like protein 5 [K25836]
  SLITRK6 (104685958): SLIT and NTRK-like protein 6 [K25837]
  PTPRD (104685186): receptor-type tyrosine-protein phosphatase delta isoform X1 [K06777; EC 3.1.3.48]
  SLITRK3 (104688063): LOW QUALITY PROTEIN: SLIT and NTRK-like protein 3 [K25834]
  NRCAM (104698317): neuronal cell adhesion molecule isoform X1 [K06756]
  CNTN1 (104698320): contactin-1 [K06759]
  PTPRM (104687286): receptor-type tyrosine-protein phosphatase mu isoform X1 [K05693; EC 3.1.3.48]
  CNTN2 (104692484): contactin-2 [K06760]
  NFASC (104692346): neurofascin isoform X15 [K06757]
  CNTNAP1 (104697821): contactin-associated protein 1 [K07379]
  CNTNAP2 (104688922): contactin-associated protein-like 2 [K07380]
  CDH1 (104691942): LOW QUALITY PROTEIN: cadherin-1 [K05689]
  VCAN (104695838): versican core protein isoform X1 [K06793]
  ITGA6 (104693875): integrin alpha-6 isoform X3 [K06485]
  104691941: LOW QUALITY PROTEIN: B-cadherin [K06796]
  CDH4 (104687811): cadherin-4 isoform X1 [K06797]
  CDH15 (104691931): LOW QUALITY PROTEIN: cadherin-15 [K06809]
  NEO1 (104697514): LOW QUALITY PROTEIN: neogenin [K06766]

Name of this pathway: Cell adhesion molecules - Corvus cornix (hooded crow)
KEGG pathway ccw04514
Class: Environmental Information Processing > Signaling molecules and interaction
